A KEGG organism pathway
Organism: Mycobacterium haemophilum (Prokaryotes > Bacteria > Actinomycetota > Mycobacterium)
Derived from the reference map by orthology, which does not show that the pathway is active here.

[Reactions]
* L-Tyrosine <=> 3-(4-Hydroxyphenyl)pyruvate. L-Tyrosine + 2-Oxoglutarate <=> 3-(4-Hydroxyphenyl)pyruvate + L-Glutamate (R00734, EC 2.6.1.9). Catalysed by histidinol-phosphate aminotransferase: B586_03185, B586_09985, B586_12790, B586_15285, B586_18525.
* 3,4-Dihydroxyphenylacetate => Homovanillate. S-Adenosyl-L-methionine + 3,4-Dihydroxyphenylacetate <=> S-Adenosyl-L-homocysteine + Homovanillate (R03304, EC 2.1.1.6). Catalysed by catechol O-methyltransferase: B586_12305.
* Tyramine => 4-Hydroxyphenylacetaldehyde. Tyramine + H2O + Oxygen <=> 4-Hydroxyphenylacetaldehyde + Ammonia + Hydrogen peroxide (R02382, EC 1.4.3.4). Catalysed by monoamine oxidase: B586_07225, B586_16475.
* Succinate semialdehyde => Succinate. Succinate semialdehyde + NAD+ + H2O <=> Succinate + NADH + H+ (R00713, EC 1.2.1.16). Catalysed by succinate-semialdehyde dehydrogenase / glutarate-semialdehyde dehydrogenase: B586_01115.
* Succinate semialdehyde => Succinate. Succinate semialdehyde + NADP+ + H2O <=> Succinate + NADPH + H+ (R00714, EC 1.2.1.16, 1.2.1.79). Catalysed by succinate-semialdehyde dehydrogenase / glutarate-semialdehyde dehydrogenase: B586_01115.
* Dopamine => 3,4-Dihydroxyphenylacetaldehyde. Dopamine + H2O + Oxygen <=> 3,4-Dihydroxyphenylacetaldehyde + Ammonia + Hydrogen peroxide (R04300, EC 1.4.3.4). Catalysed by monoamine oxidase: B586_07225, B586_16475.
* Dopamine => 3-Methoxytyramine. S-Adenosyl-L-methionine + Dopamine <=> S-Adenosyl-L-homocysteine + 3-Methoxytyramine (R04301, EC 2.1.1.6). Catalysed by catechol O-methyltransferase: B586_12305.
* 3-Methoxytyramine => 3-Methoxy-4-hydroxyphenylacetaldehyde. 3-Methoxytyramine + H2O + Oxygen <=> 3-Methoxy-4-hydroxyphenylacetaldehyde + Hydrogen peroxide + Ammonia (R04890, EC 1.4.3.4). Catalysed by monoamine oxidase: B586_07225, B586_16475.
* L-Noradrenaline => 3,4-Dihydroxymandelaldehyde. L-Noradrenaline + H2O + Oxygen <=> 3,4-Dihydroxymandelaldehyde + Ammonia + Hydrogen peroxide (R02532, EC 1.4.3.4). Catalysed by monoamine oxidase: B586_07225, B586_16475.
* 3,4-Dihydroxymandelate <=> 3-Methoxy-4-hydroxymandelate. S-Adenosyl-L-methionine + 3,4-Dihydroxymandelate <=> S-Adenosyl-L-homocysteine + 3-Methoxy-4-hydroxymandelate (R04887, EC 2.1.1.6). Catalysed by catechol O-methyltransferase: B586_12305.
* L-Noradrenaline => L-Normetanephrine. S-Adenosyl-L-methionine + L-Noradrenaline <=> S-Adenosyl-L-homocysteine + L-Normetanephrine (R02534, EC 2.1.1.6). Catalysed by catechol O-methyltransferase: B586_12305.
* L-Normetanephrine => 3-Methoxy-4-hydroxyphenylglycolaldehyde. L-Normetanephrine + H2O + Oxygen <=> 3-Methoxy-4-hydroxyphenylglycolaldehyde + Ammonia + Hydrogen peroxide (R04893, EC 1.4.3.4). Catalysed by monoamine oxidase: B586_07225, B586_16475.
* L-Adrenaline => 3,4-Dihydroxymandelaldehyde. L-Adrenaline + H2O + Oxygen <=> 3,4-Dihydroxymandelaldehyde + Methylamine + Hydrogen peroxide (R02919, EC 1.4.3.4). Catalysed by monoamine oxidase: B586_07225, B586_16475.
* L-Adrenaline => L-Metanephrine. S-Adenosyl-L-methionine + L-Adrenaline <=> S-Adenosyl-L-homocysteine + L-Metanephrine (R02920, EC 2.1.1.6). Catalysed by catechol O-methyltransferase: B586_12305.
* L-Metanephrine => 3-Methoxy-4-hydroxyphenylglycolaldehyde. L-Metanephrine + H2O + Oxygen <=> 3-Methoxy-4-hydroxyphenylglycolaldehyde + Hydrogen peroxide + Methylamine (R04894, EC 1.4.3.4). Catalysed by monoamine oxidase: B586_07225, B586_16475.
* 3,4-Dihydroxyphenylethyleneglycol <=> 3,4-Dihydroxymandelaldehyde. 3,4-Dihydroxyphenylethyleneglycol + NAD+ <=> 3,4-Dihydroxymandelaldehyde + NADH + H+ (R04880, EC 1.1.1.1). Catalysed by S-(hydroxymethyl)glutathione dehydrogenase / alcohol dehydrogenase: B586_05040; alcohol dehydrogenase, propanol-preferring: B586_11680.
* 3,4-Dihydroxyphenylethyleneglycol => 3-Methoxy-4-hydroxyphenylethyleneglycol. S-Adenosyl-L-methionine + 3,4-Dihydroxyphenylethyleneglycol <=> S-Adenosyl-L-homocysteine + 3-Methoxy-4-hydroxyphenylethyleneglycol (R04881, EC 2.1.1.6). Catalysed by catechol O-methyltransferase: B586_12305.

[Compounds on the reference map, across all species]
Pyruvate; Succinate; L-Tyrosine; Fumarate; Phenol; Acetoacetate; Succinate semialdehyde; 3,4-Dihydroxy-L-phenylalanine; Tyramine; Hydroquinone; Homogentisate; L-Noradrenaline; 2,5-Dihydroxybenzoate; 4-Hydroxyphenylacetate; L-Adrenaline; 4-Coumarate; Dopaquinone; 4-Maleylacetoacetate; 3,5-Diiodo-L-tyrosine; 4-Fumarylacetoacetate; 3,4-Dihydroxyphenylacetate; 3-(4-Hydroxyphenyl)pyruvate; Maleic acid; L-Dopachrome; Thyroxine; Rosmarinate; Maleylpyruvate; N-Methyltyramine; Triiodothyronine; 3-Fumarylpyruvate; 3-Iodo-L-tyrosine; 2-Oxohept-3-enedioate; 4-Chlorophenylacetate; Dopamine; 4-Hydroxyphenylacetaldehyde; (R)-3-(4-Hydroxyphenyl)lactate; 3,4-Dihydroxyphenylacetaldehyde; 3-(3,4-Dihydroxyphenyl)pyruvate; 5-Carboxy-2-oxohept-3-enedioate; 5,6-Dihydroxyindole-2-carboxylate; 5-Carboxymethyl-2-hydroxymuconate; 3-Amino-3-(4-hydroxyphenyl)propanoate; 2-Hydroxy-5-carboxymethylmuconate semialdehyde; 4-(L-Alanin-3-yl)-2-hydroxy-cis,cis-muconate 6-semialdehyde; 5-(L-Alanin-3-yl)-2-hydroxy-cis,cis-muconate 6-semialdehyde; 4-Hydroxyphenylacetyl-CoA; 2-Hydroxy-3-(4-hydroxyphenyl)propenoate; 3,4-Dihydroxyphenylethyleneglycol; 3,4-Dihydroxymandelaldehyde; 5,6-Dihydroxyindole; Indole-5,6-quinone; 3,4-Dihydroxymandelate; 3-Methoxy-4-hydroxyphenylacetaldehyde; Homovanillate; 3-Methoxy-4-hydroxyphenylglycolaldehyde; 3-Methoxy-4-hydroxymandelate; Gentisate aldehyde; 3-Methoxytyramine; L-Metanephrine; L-Normetanephrine; 3-Hydroxyphenylacetate; 3-Methoxy-4-hydroxyphenylethyleneglycol; 4-Hydroxyphenylacetylglutamic acid; p-Hydroxyphenylacetylglycine; 2-Hydroxyhepta-2,4-dienedioate; 2-Carboxy-2,3-dihydro-5,6-dihydroxyindole; 4-Hydroxyphenylethanol; Salidroside; Stizolobate; Stizolobinate; Hordenine; 2,4-Dihydroxyhept-2-enedioate; 3,4-Dihydroxyphenylpropanoate; Cysteinyldopa; Phaeomelanin; Eumelanin; 5,6-Indolequinone-2-carboxylic acid; (R)-3-(3,4-Dihydroxyphenyl)lactate

This pathway is Tyrosine metabolism - Mycobacterium haemophilum.
KEGG pathway mhad00350
Class: Metabolism > Amino acid metabolism

[Related pathways]
* Citrate cycle (TCA cycle); Phenylalanine metabolism; Phenylalanine, tyrosine and tryptophan biosynthesis; Pyruvate metabolism; Dioxin degradation; Butanoate metabolism
